Organism: Amborella trichopoda
Source: MapMan bin assignment (PLAZA 5.0)

Synthase (1):
ATR0691G123

MapMan bin: Lipid metabolism > glycerolipid biosynthesis > phosphatidylserine > base-exchange pathway
Identifier: 5.2.6.1
Parent bin: Lipid metabolism > glycerolipid biosynthesis > phosphatidylserine
Child terms with annotated genes: Lipid metabolism > glycerolipid biosynthesis > phosphatidylserine > base-exchange pathway > base-exchange-type phosphatidylserine synthase (1)
